A KEGG organism pathway
Organism: Treponema sp. OMZ 838 (Prokaryotes > Bacteria > Spirochaetota > Treponema)
Derived from the reference map by orthology, which does not show that the pathway is active here.

## Reactions
  O-Phospho-4-hydroxy-L-threonine => 4-Hydroxy-L-threonine. O-Phospho-4-hydroxy-L-threonine + H2O <=> 4-Hydroxy-L-threonine + Orthophosphate (R05086, EC 4.2.3.1). Catalysed by threonine synthase: JO41_05620, JO41_12175.
  Pyridoxal => Pyridoxal phosphate. ATP + Pyridoxal <=> ADP + Pyridoxal phosphate (R00174, EC 2.7.1.35). Catalysed by pyridoxine kinase: JO41_06260.
  Pyridoxine => Pyridoxine phosphate. ATP + Pyridoxine <=> ADP + Pyridoxine phosphate (R01909, EC 2.7.1.35). Catalysed by pyridoxine kinase: JO41_06260.
  Pyridoxamine => Pyridoxamine phosphate. ATP + Pyridoxamine <=> ADP + Pyridoxamine phosphate (R02493, EC 2.7.1.35). Catalysed by pyridoxine kinase: JO41_06260.

This pathway is Vitamin B6 metabolism - Treponema sp. OMZ 838.
KEGG pathway trm00750
Class: Metabolism > Metabolism of cofactors and vitamins
